Protein export - Streptomyces viridosporus
KEGG pathway svd03060
Organism: Streptomyces viridosporus (Prokaryotes > Bacteria > Actinomycetota > Streptomyces)
Projected from a reference pathway through KEGG orthologs, so not all of it need apply to this organism.
Class: Genetic Information Processing > Folding, sorting and degradation

The protein export is the active transport of proteins from the cytoplasm to the exterior of the cell, or to the periplasmic compartment in Gram-negative bacteria. The sec dependent pathway is the general protein export system that transports newly synthesized proteins into or across the cell membrane. The translocation channel is formed from a conserved trimeric membrane protein complex, called the Sec61/SecY complex. The twin-arginine translocation (Tat) pathway is another protein transport system that transports folded proteins in bacteria, archaea, and chloroplasts. Many Tat systems comprise three functionally different membrane proteins, TatA, TatB, and TatC, but TatA and TatE seem to have overlapping functions, with TatA having by far the more important role.

Genes:
  secY (CP969_23195): preprotein translocase subunit SecY [K03076]
  secE (CP969_22970): preprotein translocase subunit SecE [K03073]
  secG (CP969_10795): preprotein translocase subunit SecG [K03075]
  secD (CP969_08515): protein translocase subunit SecD [K03072]
  secF (CP969_08510): protein translocase subunit SecF [K03074]
  secD (CP969_32745): protein translocase subunit SecD [K12257]
  yajC (CP969_08520): preprotein translocase subunit YajC [K03210]
  CP969_15325: YidC/Oxa1 family membrane protein insertase [K03217]
  yidC (CP969_19890): membrane protein insertase YidC [K03217]
  secA (CP969_16155): preprotein translocase subunit SecA [K03070; EC 7.4.2.8]
  CP969_27020: signal recognition particle protein [K03106; EC 3.6.5.4]
  ffs (CP969_19205): signal recognition particle sRNA small type [K01983]
  ftsY (CP969_26990): signal recognition particle-docking protein FtsY [K03110]
  CP969_11745: ArsA family ATPase [K01551; EC 7.3.2.7, 7.3.-.-]
  tatA (CP969_01650): twin-arginine translocase TatA/TatE family subunit [K03116]
  CP969_09140: Sec-independent protein translocase subunit TatA [K03116]
  CP969_21240: hypothetical protein [K03116]
  CP969_25165: Sec-independent protein translocase subunit TatB [K03117]
  tatC (CP969_09135): twin-arginine translocase subunit TatC [K03118]
  lepB (CP969_27060): signal peptidase I [K03100; EC 3.4.21.89]
  lepB (CP969_27065): signal peptidase I [K03100; EC 3.4.21.89]
  lepB (CP969_27070): signal peptidase I [K03100; EC 3.4.21.89]
  lepB (CP969_27075): signal peptidase I [K03100; EC 3.4.21.89]
  CP969_11460: signal peptidase II [K03101; EC 3.4.23.36]
